Pathway: Nitrogen metabolism - Methylobacter arcticus
KEGG pathway maac00910
Organism: Methylobacter arcticus (Prokaryotes > Bacteria > other Gammaproteobacteria > Methylobacter)
The steps and any description are KEGG's general ones. This genome's genes are matched to them by orthology.
Only part of this genome's gene assignments is listed here.
Class: Metabolism > Energy metabolism

Reactions:
Ammonia => L-Glutamine. ATP + L-Glutamate + Ammonia <=> ADP + Orthophosphate + L-Glutamine (R00253, EC 6.3.1.2). Catalysed by glutamine synthetase: glnA (ABXJ76_04695).
